Redox homeostasis > thiol-based redox regulation > methionine sulfoxide reductase activities > methionine S-enantiomer sulfoxide reductase (MsrA)
Manihot esculenta, MapMan bin assignment (MapMan store resource 540)

Identifier: 10.4.4.1
Parent bin: Redox homeostasis > thiol-based redox regulation > methionine sulfoxide reductase activities

Genes assigned to this bin (4):
LOC110600045, LOC110600198, LOC110605379, LOC110618191
